Organism: Acetobacter aceti. Proteins placed by automatic annotation (unreviewed entries).

Sub-pathway: UDP from UMP (UMPK route)
Step 1 of 1: UMP kinase (EC 2.7.4.22). Genes: pyrH (A0U92_12200, A0A1U9KI70)
  UMP + ATP = UDP + ADP [RHEA:24400]

Sub-pathway: CTP from UDP
Step 2 of 2: CTP synthase (glutamine hydrolyzing) (EC 6.3.4.2). Genes: pyrG (A0U92_04990, A0A1U9KEJ2)
  UTP + L-glutamine + ATP + H2O = CTP + L-glutamate + ADP + phosphate + 2 H(+) [RHEA:26426]
  UTP + NH4(+) + ATP = CTP + ADP + phosphate + 2 H(+) [RHEA:16597]
  L-glutamine + H2O = L-glutamate + NH4(+) [RHEA:15889]

Pathway: CTP biosynthesis via de novo pathway (pyrimidine metabolism) in Acetobacter aceti.
